EMBL GEMs Pseudomonas oryzae KCTC 32247: Alternate Carbon Metabolism
Organism: Pseudomonas oryzae KCTC 32247
77 reactions and 73 genes.
The model file names no subsystems; reactions are grouped by the subsystem or pathway that their identifiers have in BiGG, VMH, KEGG or MetaCyc, so a group may be only a fragment of its pathway.

- H+ + Nicotinamide adenine dinucleotide - reduced + 2-Dehydro-D-gluconate => D-Gluconate + Nicotinamide adenine dinucleotide in the cytosol. 2-dehydro-D-gluconate reductase (NADH), encoded by WP_090348012.1.
- 5-Dehydro-D-gluconate + H+ + Nicotinamide adenine dinucleotide phosphate - reduced <=> D-Gluconate + Nicotinamide adenine dinucleotide phosphate in the cytosol. 5-dehydro-D-gluconate reductase (EC 1.1.1.69), encoded by WP_090347843.1.
- H2O + 2-Hydroxyhepta-2-4-dienedioate => 2,4-Dihydroxyhept-2-enedioate in the cytosol. 2hh24dd hydratase, encoded by WP_090349862.1.
- 2,4-Dihydroxyhept-2-enedioate => Pyruvate + Succinic semialdehyde in the cytosol. 2,4-dihydroxyhept-2-ene-1,7-dioic acid aldolase (EC 4.1.2.52), encoded by WP_090349860.1.
- Methylisocitrate <=> Pyruvate + Succinate in the cytosol. Methylisocitrate lyase (EC 4.1.3.30), encoded by WP_090347260.1 or WP_090347451.1.
- Propanoyl-CoA + Succinate => Propionate (n-C3:0) + Succinyl-CoA in the cytosol. Propanoyl-CoA: succinate CoA-transferase (EC 2.8.3.1), encoded by WP_090351130.1.
- ADP + Propanoyl phosphate <=> ATP + Propionate (n-C3:0) in the cytosol. Propionate kinase (EC 2.7.2.15), encoded by WP_090347043.1.
- Succinyl-CoA => (R)-Methylmalonyl-CoA in the cytosol. Methylmalonyl-CoA mutase (EC 5.4.99.2), no gene assigned.
- (R)-Methylmalonyl-CoA <=> (S)-Methylmalonyl-CoA in the cytosol. Methylmalonyl-CoA epimerase (EC 5.1.99.1), encoded by WP_090348472.1.
- 3-hydroxycinnamic acid + H+ + Nicotinamide adenine dinucleotide - reduced + O2 => 2,3-dihydroxicinnamic acid + H2O + Nicotinamide adenine dinucleotide in the cytosol. 3-hydroxycinnamate hydroxylase (EC 1.14.13.127), encoded by WP_090347247.1.
- 2,3-dihydroxicinnamic acid + O2 => H+ + 2-hydroxy-6-ketononatrienedioate in the cytosol. 2,3-dihydroxycinnamate 1,2-dioxygenase (EC 1.13.11.16), encoded by WP_090349097.1.
- H2O + 2-hydroxy-6-ketononatrienedioate => Fumarate + H+ + 2-Oxopent-4-enoate in the cytosol. 2-hydroxy-6-ketononotrienedioate hydrolase (EC 3.7.1.14), encoded by WP_090349094.1.
- H2O + 2-Oxopent-4-enoate => 4-Hydroxy-2-oxopentanoate in the cytosol. 2-oxopent-4-enoate hydratase (EC 4.2.1.80), encoded by WP_090348260.1 or WP_090349093.1 or WP_090349862.1.
- 4-Hydroxy-2-oxopentanoate => Acetaldehyde + Pyruvate in the cytosol. 4-hydroxy-2-oxopentanoate aldolase (EC 4.1.3.39), encoded by WP_090347830.1 or WP_090348006.1 or WP_090348262.1 or WP_090350894.1.
- Acetaldehyde + H2O + Nicotinamide adenine dinucleotide => Acetate + 2 H+ + Nicotinamide adenine dinucleotide - reduced in the cytosol. Aldehyde dehydrogenase (acetaldehyde, NAD) (EC 1.2.1.5), encoded by WP_090347634.1 or WP_090348066.1 or WP_090351286.1 or WP_090352443.1.
- Acetaldehyde + H2O + Nicotinamide adenine dinucleotide phosphate => Acetate + 2 H+ + Nicotinamide adenine dinucleotide phosphate - reduced in the cytosol. Aldehyde dehydrogenase (acetaldehyde, NADP) (EC 1.2.1.5), encoded by WP_090349153.1.
- 3-(3-hydroxy-phenyl)propionate + H+ + Nicotinamide adenine dinucleotide - reduced + O2 => 3-(2,3-Dihydroxyphenyl)propanoate + H2O + Nicotinamide adenine dinucleotide in the cytosol. 3-(3-hydroxy-phenyl)propionate hydroxylase (EC 1.14.13.127), encoded by WP_090347247.1.
- 3-(2,3-Dihydroxyphenyl)propanoate + O2 => H+ + 2-Hydroxy-6-oxonona-2,4-diene-1,9-dioate in the cytosol. 2,3-dihydroxypheylpropionate 1,2-dioxygenase (EC 1.13.11.16), encoded by WP_090349097.1.
- H2O + 2-Hydroxy-6-oxonona-2,4-diene-1,9-dioate => H+ + 2-Oxopent-4-enoate + Succinate in the cytosol. 2-hydroxy-6-ketonona-2,4-dienedioic acid hydrolase (EC 3.7.1.14), encoded by WP_090349094.1.
- D-Ribulose 5-phosphate <=> D-Arabinose 5-phosphate in the cytosol. Arabinose-5-phosphate isomerase (EC 5.3.1.13), encoded by WP_090347107.1.
- 1,4-alpha-D-glucan => Maltohexaose in the periplasm. Alpha-amylase (periplasm), no gene assigned.
- N-acetylmuramate 6-phosphate + H2O => N-Acetyl-D-glucosamine 6-phosphate + D-Lactate in the cytosol. N-acetylmuramate 6-phosphate hydrolase (EC 4.2.1.126), no gene assigned.
- Methanol + Nicotinamide adenine dinucleotide <=> Formaldehyde + H+ + Nicotinamide adenine dinucleotide - reduced in the cytosol. Alcohol dehydrogenase (methanol) (EC 1.1.1.244), encoded by WP_090351902.1.
- D-Glyceraldehyde + H+ + Nicotinamide adenine dinucleotide - reduced <=> Glycerol + Nicotinamide adenine dinucleotide in the cytosol. Alcohol dehydrogenase (glycerol) (EC 1.1.1.72), encoded by WP_090348834.1.
- ATP + Glycerol => ADP + Glycerol 3-phosphate + H+ in the cytosol. Glycerol kinase (EC 2.7.1.30), encoded by WP_090349087.1.
- Glycerol 3-phosphate + Nicotinamide adenine dinucleotide phosphate <=> Dihydroxyacetone phosphate + H+ + Nicotinamide adenine dinucleotide phosphate - reduced in the cytosol. Glycerol-3-phosphate dehydrogenase (NADP) (EC 1.1.1.94), encoded by WP_090348614.1.
- Nicotinamide adenine dinucleotide + Butanol <=> Butanal + H+ + Nicotinamide adenine dinucleotide - reduced in the cytosol. Alcohol dehydrogenase (butanol) (EC 1.1.1, 1.1.1.-), encoded by WP_090351902.1.
- H2O + Nicotinamide adenine dinucleotide + Phenylacetaldehyde <=> 2 H+ + Nicotinamide adenine dinucleotide - reduced + Phenylacetic acid in the cytosol. Aldehyde dehydrogenase (phenylacetaldehyde, NAD) (EC 1.2.1.5), encoded by WP_090349680.1.
- ATP + Coenzyme A + Phenylacetic acid => AMP + Phenylacetyl-CoA + Diphosphate in the cytosol. Phenylacetate-CoA ligase (EC 6.2.1.30), encoded by WP_090348200.1.
- H+ + Nicotinamide adenine dinucleotide phosphate - reduced + O2 + Phenylacetyl-CoA => H2O + Nicotinamide adenine dinucleotide phosphate + Ring 1,2-epoxyphenylacetyl-CoA in the cytosol. Ring 1,2-phenylacetyl-CoA epoxidase (NADPH), no gene assigned.
- Ring 1,2-epoxyphenylacetyl-CoA <=> 2-oxepin-2(3H)-ylideneacetyl-CoA in the cytosol. Ring 1,2-epoxyphenylacetyl-CoA isomerase (oxepin-CoA forming), encoded by WP_090347894.1.
- 2-oxepin-2(3H)-ylideneacetyl-CoA + 2 H2O + Nicotinamide adenine dinucleotide phosphate => 3-oxo-5,6-dehydrosuberyl-CoA + 2 H+ + Nicotinamide adenine dinucleotide phosphate - reduced in the cytosol. Oxepin-CoA hydrolase/ 3-oxo-5,6-dehydrosuberyl-CoA semialdehyde dehydrogenase (NADP+), encoded by WP_090349361.1.
- 3-oxo-5,6-dehydrosuberyl-CoA + Coenzyme A => 2,3-dehydroadipyl-CoA + Acetyl-CoA in the cytosol. 3-oxo-5,6-dehydrosuberyl-CoA thiolase (EC 2.3.1.223), encoded by WP_090347894.1 and WP_090348996.1.
- 2,3-dehydroadipyl-CoA + H2O <=> (3S)-3-Hydroxyadipyl-CoA in the cytosol. 2,3-dehydroadipyl-CoA hydratase (EC 4.2.1.17), encoded by WP_090348998.1.
- (3S)-3-Hydroxyadipyl-CoA + Nicotinamide adenine dinucleotide <=> H+ + Nicotinamide adenine dinucleotide - reduced + 3-Oxoadipyl-CoA in the cytosol. 3-hydroxyadipyl-CoA dehydrogenase (NAD+) (EC 1.1.1.35), no gene assigned.
- H2O + Nicotinamide adenine dinucleotide phosphate + Propanal => 2 H+ + Nicotinamide adenine dinucleotide phosphate - reduced + Propionate (n-C3:0) in the cytosol. Aldehyde dehydrogenase (propanal, NADP), encoded by WP_090349153.1.
- D Arabinose <=> D-Ribulose in the cytosol. L-fucose isomerase (EC 5.3.1.3), encoded by WP_090349345.1.
- L-Arginine + H2O => L-Citrulline + Ammonium in the cytosol. Arginine deiminase (EC 3.5.3.6), encoded by WP_090348344.1.
- H2O + Cyclic diguanosine monophosphate => H+ + 5-Phosphoguanylyl(3->5)guanosine in the cytosol. 3,5-cyclic-nucleotide phosphodiesterase, encoded by WP_090348322.1 or WP_090348387.1 or WP_090349223.1 or WP_090349540.1 or WP_090350976.1 or WP_090350978.1 or WP_090351443.1 or WP_090352376.1.
- D-tartrate => H2O + Oxaloacetate in the cytosol. D(-)-tartrate dehydratase (EC 4.2.1.81), encoded by WP_090348545.1.
- H2O + Oxaloacetate + Propanoyl-CoA => 2-Methylcitrate + Coenzyme A + H+ in the cytosol. 2-methylcitrate synthase (EC 2.3.3.5), encoded by WP_090347976.1.
- 2-Methylcitrate => Cis-2-Methylaconitate + H2O in the cytosol. 2-methylcitrate dehydratase (EC 4.2.1.79), encoded by WP_090347455.1.
- Cis-2-Methylaconitate + H2O <=> Methylisocitrate in the cytosol. 2-methylisocitrate dehydratase (EC 4.2.1.99), encoded by WP_090347422.1 or WP_090347453.1.
- Formyl-CoA + Oxalate <=> Formate + Oxalyl-CoA in the cytosol. Formyl-CoA Transferase (EC 2.8.3.16), encoded by WP_090348843.1.
- ATP + D-Fructose 1-phosphate => ADP + D-Fructose 1,6-bisphosphate + H+ in the cytosol. Fructose-1-phosphate kinase (EC 2.7.1.56), encoded by WP_090349421.1.
- ATP + D-Mannose => ADP + H+ + D-Mannose 6-phosphate in the cytosol. Hexokinase (D-mannose:ATP) (EC 2.7.1.7), no gene assigned.
- D-Mannose 1-phosphate <=> D-Mannose 6-phosphate in the cytosol. Phosphomannomutase (EC 5.4.2.8), encoded by WP_090347378.1 or WP_090350598.1.
- Hydroxypyruvate <=> 2-Hydroxy-3-oxopropanoate in the cytosol. Hydroxypyruvate isomerase (EC 5.3.1.22), encoded by WP_090348462.1 or WP_090349364.1.
- 2-Hydroxy-3-oxopropanoate + H+ + Nicotinamide adenine dinucleotide - reduced <=> (R)-Glycerate + Nicotinamide adenine dinucleotide in the cytosol. Tartronate semialdehyde reductase (EC 1.1.1.60), encoded by WP_090348463.1 or WP_090349365.1.
- H+ + Hydroxypyruvate + Nicotinamide adenine dinucleotide - reduced => (R)-Glycerate + Nicotinamide adenine dinucleotide in the cytosol. Hydroxypyruvate reductase (NADH) (EC 1.1.1.81), encoded by WP_090348012.1 or WP_090349532.1.
- H+ + Hydroxypyruvate + Nicotinamide adenine dinucleotide phosphate - reduced => (R)-Glycerate + Nicotinamide adenine dinucleotide phosphate in the cytosol. Hydroxypyruvate reductase (NADPH) (EC 1.1.1.81), encoded by WP_090348012.1.
- 5-Dehydro-D-gluconate + H+ + Nicotinamide adenine dinucleotide phosphate - reduced => L-Idonate + Nicotinamide adenine dinucleotide phosphate in the cytosol. L-indonate 5-dehydrogenase (NADP) (EC 1.1.1.264), no gene assigned.
- Myo-Inositol + Nicotinamide adenine dinucleotide phosphate <=> H+ + Nicotinamide adenine dinucleotide phosphate - reduced + 2-Inosose in the cytosol. Ketoinositol reductase, encoded by WP_090348497.1.
- H2O + L-Lactaldehyde + Nicotinamide adenine dinucleotide => 2 H+ + L-Lactate + Nicotinamide adenine dinucleotide - reduced in the cytosol. Lactaldehyde dehydrogenase (EC 1.2.1.22), encoded by WP_090348834.1.
- H+ + L-Lactaldehyde + Nicotinamide adenine dinucleotide - reduced <=> (S)-Propane-1,2-diol + Nicotinamide adenine dinucleotide in the cytosol. Lacaldehyde reductase (S-propane-1,2-diol forming) (EC 1.1.1.77), no gene assigned.
- D-Malate + Nicotinamide adenine dinucleotide => CO2 + Nicotinamide adenine dinucleotide - reduced + Pyruvate in the cytosol. Malate decarboxylating oxidoreductase (decarboxylating) (EC 1.1.1.83), encoded by WP_090349289.1.
- Maltohexaose + Phosphate <=> D-Glucose 1-phosphate + Maltopentaose in the cytosol. Maltodextrin phosphorylase (maltohexaose) (EC 2.4.1.1), no gene assigned.
- Maltopentaose + Phosphate <=> D-Glucose 1-phosphate + Maltotetraose in the cytosol. Maltodextrin phosphorylase (maltopentaose) (EC 2.4.1.1), no gene assigned.
- D-Glucose 1-phosphate <=> D-Glucose 6-phosphate in the cytosol. Phosphoglucomutase (EC 5.4.2.5), no gene assigned.
- H2O + Maltotetraose => D-Glucose + Maltotriose in the cytosol. Maltodextrin glucosidase (maltotetraose), no gene assigned.
- H2O + Maltotriose => D-Glucose + Maltose in the cytosol. Maltodextrin glucosidase (maltotriose) (EC 3.2.1.20), no gene assigned.
- 2-Phosphoglycolate + H2O => Glycolate + Phosphate in the cytosol. Phosphoglycolate phosphatase (EC 3.1.3.18), encoded by WP_090348706.1 or WP_090350304.1.
- Glycolate + Ubiquinone-8 => Glyoxylate + Ubiquinol-8 in the cytosol. Glycolate oxidase, encoded by (WP_090348454.1 and WP_090348455.1) or (WP_090348454.1 and WP_090348455.1 and WP_090348456.1).
- Glycolate + Menaquinone 8 => Glyoxylate + Menaquinol 8 in the cytosol. Glycolate oxidase, encoded by (WP_090348454.1 and WP_090348455.1) or (WP_090348454.1 and WP_090348455.1 and WP_090348456.1).
- 2-Demethylmenaquinone 8 + Glycolate => 2-Demethylmenaquinol 8 + Glyoxylate in the cytosol. Glycolate oxidase, encoded by (WP_090348454.1 and WP_090348455.1) or (WP_090348454.1 and WP_090348455.1 and WP_090348456.1).
- Phosphate + Propanoyl-CoA => Coenzyme A + Propanoyl phosphate in the cytosol. Phosphate acetyltransferase (EC 2.3.1.8), no gene assigned.
- 2-Oxoglutarate + O2 + Taurine => Aminoacetaldehyde + CO2 + H+ + Sulfite + Succinate in the cytosol. Taurine dioxygenase (EC 1.14.11.17), encoded by WP_090347945.1 or WP_090347948.1.
- H2O + Alpha,alpha'-Trehalose 6-phosphate => Phosphate + Trehalose in the cytosol. Trehalose-phosphatase (EC 3.1.3.12), encoded by WP_090347043.1.
- H2O + Trehalose => 2 D-Glucose in the cytosol. Alpha,alpha-trehalase (EC 3.2.1.28), no gene assigned.
- UDPglucose <=> UDPgalactose in the cytosol. UDPglucose 4-epimerase (EC 5.1.3.2), encoded by WP_090349562.1 or WP_090350143.1.
- ATP + L-Xylulose => ADP + H+ + L-Xylulose 5-phosphate in the cytosol. L-xylulokinase (EC 2.7.1.53), no gene assigned.
- L-Xylulose 5-phosphate => L-Ribulose 5-phosphate in the cytosol. L-xylulose 5-phosphate 3-epimerase (EC 5.1.3.22), no gene assigned.
- L-Ribulose 5-phosphate <=> D-Xylulose 5-phosphate in the cytosol. L-ribulose-phosphate 4-epimerase (EC 5.1.3.4), encoded by WP_090347887.1.
- Gamma-glutamyl-gamma-butyraldehyde + H2O + Nicotinamide adenine dinucleotide phosphate <=> Gamma-glutamyl-gamma aminobutyric acid + 2 H+ + Nicotinamide adenine dinucleotide phosphate - reduced in the cytosol. Gamma-glutamyl-gamma aminobutyric acid dehydrogenase (EC 1.2.1.-), no gene assigned.
- Gamma-glutamyl-gamma aminobutyric acid + H2O => 4-Aminobutanoate + L-Glutamate in the cytosol. Gamma-glutamyl-gamma-aminobutyric acid hydrolase (EC 3.5.1.94), encoded by WP_090349337.1.
- ATP + L-Glutamate + Putrescine => ADP + Gamma-glutamyl-putrescine + H+ + Phosphate in the cytosol. Gamma glutamyl putrescine synthase (EC 6.3.1.11), encoded by WP_090349340.1.
- Gamma-glutamyl-putrescine + H2O + O2 => Gamma-glutamyl-gamma-butyraldehyde + Hydrogen peroxide + Ammonium in the cytosol. Gamma glutamyl putrescine oxidase, encoded by WP_090349338.1.